L-arginine biosynthesis in Saccharopolyspora hordei

Class: Amino-acid biosynthesis. Proteins placed by automatic annotation (unreviewed entries).

Sub-pathway: N(2)-acetyl-L-ornithine from L-glutamate
Step 1 of 4: amino-acid N-acetyltransferase (EC 2.3.1.1); glutamate N-acetyltransferase (EC 2.3.1.35). Genes: argJ (HNR68_004040, A0A853ASR7)
  L-glutamate + acetyl-CoA = N-acetyl-L-glutamate + CoA + H(+) [RHEA:24292]
  N(2)-acetyl-L-ornithine + L-glutamate = N-acetyl-L-glutamate + L-ornithine [RHEA:15349]
Step 2 of 4: acetylglutamate kinase (EC 2.7.2.8). Genes: argB (HNR68_004039, A0A853APM1)
  N-acetyl-L-glutamate + ATP = N-acetyl-L-glutamyl 5-phosphate + ADP [RHEA:14629]
Step 3 of 4: N-acetyl-gamma-glutamyl-phosphate reductase (EC 1.2.1.38). Genes: argC (HNR68_004042, A0A853AL12)
  N-acetyl-L-glutamate 5-semialdehyde + phosphate + NADP(+) = N-acetyl-L-glutamyl 5-phosphate + NADPH + H(+) [RHEA:21588]
Step 4 of 4: acetylornithine transaminase (EC 2.6.1.11). Genes: argD (HNR68_004038, A0A853AMS6)
  N(2)-acetyl-L-ornithine + 2-oxoglutarate = N-acetyl-L-glutamate 5-semialdehyde + L-glutamate [RHEA:18049]

Sub-pathway: carbamoyl phosphate from bicarbonate
Step 1 of 1: carbamoyl-phosphate synthase (glutamine-hydrolyzing) (EC 6.3.5.5). Genes: carA (HNR68_002311, A0A853ARA8)
  hydrogencarbonate + L-glutamine + 2 ATP + H2O = carbamoyl phosphate + L-glutamate + 2 ADP + phosphate + 2 H(+) [RHEA:18633]
  L-glutamine + H2O = L-glutamate + NH4(+) [RHEA:15889]
Step 1 of 1: carbamoyl-phosphate synthase (glutamine-hydrolyzing) (EC 6.3.5.5); carbamoyl-phosphate synthase (ammonia) (EC 6.3.4.16). Genes: carB (HNR68_002312, A0A853AGI8)
  hydrogencarbonate + L-glutamine + 2 ATP + H2O = carbamoyl phosphate + L-glutamate + 2 ADP + phosphate + 2 H(+) [RHEA:18633]
  hydrogencarbonate + NH4(+) + 2 ATP = carbamoyl phosphate + 2 ADP + phosphate + 2 H(+) [RHEA:18029]

Sub-pathway: L-arginine from L-ornithine and carbamoyl phosphate
Step 2 of 3: argininosuccinate synthase (EC 6.3.4.5). Genes: argG (HNR68_003490, A0A853AS96)
  L-citrulline + L-aspartate + ATP = 2-(N(omega)-L-arginino)succinate + AMP + diphosphate + H(+) [RHEA:10932]
Step 3 of 3: argininosuccinate lyase (EC 4.3.2.1). Genes: argH (HNR68_004034, A0A853AL14)
  2-(N(omega)-L-arginino)succinate = fumarate + L-arginine [RHEA:24020]

Not placed at a step:
Other members. Genes: HNR68_004035 (A0A853AMP7), argR (HNR68_004036, A0A853ANE6), HNR68_005266 (A0A853AVF9)
